DNA replication - Actomonas aquatica
KEGG pathway aaqw03030
Organism: Actomonas aquatica (Prokaryotes > Bacteria > Verrucomicrobiota > Actomonas)
The steps and any description are KEGG's general ones. This genome's genes are matched to them by orthology.
Only part of this genome's gene assignments is listed here.
Class: Genetic Information Processing > Replication and repair

A complex network of interacting proteins and enzymes is required for DNA replication. Generally, DNA replication follows a multistep enzymatic pathway. At the DNA replication fork, a DNA helicase (DnaB or MCM complex) precedes the DNA synthetic machinery and unwinds the duplex parental DNA in cooperation with the SSB or RPA. On the leading strand, replication occurs continuously in a 5 to 3 direction, whereas on the lagging strand, DNA replication occurs discontinuously by synthesis and joining of short Okazaki fragments. In prokaryotes, the leading strand replication apparatus consists of a DNA polymerase (pol III core), a sliding clamp (beta), and a clamp loader (gamma delta complex). The DNA primase (DnaG) is needed to form RNA primers. Normally, during replication of the lagging-strand DNA template, an RNA primer is removed either by an RNase H or by the 5 to 3 exonuclease activity of DNA pol I, and the DNA ligase joins the Okazaki fragments. In eukaryotes, three DNA polymerases (alpha, delta, and epsilon) have been identified. DNA primase forms a permanent complex with DNA polymerase alpha. PCNA and RFC function as a clamp and a clamp loader. FEN 1 and RNase H1 remove the RNA from the Okazaki fragments and DNA ligase I joins the DNA.

Genes
  ligA (K1X11_012390): DNA ligase (NAD+) [K01972; EC 6.5.1.2]
  ligA (K1X11_021410): DNA ligase (NAD+) [K01972; EC 6.5.1.2]
  dnaB (K1X11_022670): replicative DNA helicase [K02314; EC 5.6.2.3]
  dnaG (K1X11_021555): DNA primase [K02316; EC 2.7.7.101]
  dnaE (K1X11_008515): DNA polymerase III subunit alpha [K02337; EC 2.7.7.7]
  dnaN (K1X11_014840): DNA polymerase III subunit beta [K02338; EC 2.7.7.7]
  dnaX (K1X11_007520): DNA polymerase III subunit gamma/tau [K02343; EC 2.7.7.7]
  ssb (K1X11_022660): single-strand DNA-binding protein [K03111]
